Organism: Alternaria arborescens. Proteins placed by automatic annotation (unreviewed entries).

Other members. Genes: AA0113_g2273 (A0A4Q4SKY7)

Pathway: L-lysine degradation via saccharopine pathway (amino-acid degradation) in Alternaria arborescens.
